Organism: Homo sapiens
Evidence: text mining, prediction, high-throughput screens or automatic expansion of pathway diagrams; not curated as such by hand

Text-mined or predicted regulation:
1. Transcription factors without a cited paper, each regulates transcription of [this gene product]: FOXA1 [PAZAR, DoRothEA confidence D]

Target: WFDC11
Identifier: Q8NEX6
Protein name: Protein WFDC11